# ABC transporters - Haloarcula marismortui ATCC 33800
KEGG pathway hsin02010
Organism: Haloarcula marismortui ATCC 33800 (Prokaryotes > Archaea > Methanobacteriota > Haloarcula)
The steps and any description are KEGG's general ones. This genome's genes are matched to them by orthology.
Class: Environmental Information Processing > Membrane transport

## Interactions and regulation (reference wiring, genes placed by orthology)
- Orthophosphate is linked to the complex of pstB/KDQ40_03060 [pstB] + pstA + pstC + KDQ40_00195 [pstS]/KDQ40_03045 [pstS] (relation type not given).
- Molybdate/Tungstate is linked to the complex of KDQ40_04520 [wtpB] + KDQ40_04525 [wtpA] (relation type not given).
- Tungstate is linked to the complex of KDQ40_10980 [tupC] + KDQ40_10975 [tupB] + KDQ40_10970 [tupA] (relation type not given).
- Orthophosphoric monoester is linked to the complex of phnC/KDQ40_20125 [phnC]/KDQ40_21995 [phnC] + phnE + phnD/KDQ40_21990 [phnD] (relation type not given).
- Alkanesulfonate is linked to the complex of KDQ40_17765 [ssuB]/KDQ40_18430 [ssuB] + KDQ40_17760 [ssuC]/KDQ40_18425 [ssuC] + KDQ40_18420 [ssuA]/KDQ40_17755 [ssuA] (relation type not given).
- Spermidine/Putrescine is linked to the complex of KDQ40_13015 [potA]/KDQ40_19580 [potA] + KDQ40_13020 [potB]/KDQ40_19575 [potB] + KDQ40_13025 [potC]/KDQ40_19570 [potC] + KDQ40_13010 [potD]/KDQ40_19585 [potD] (relation type not given).
- Thiamine is linked to the complex of KDQ40_09035 [thiQ] + KDQ40_09030 [thiP] + KDQ40_09025 [thiB] (relation type not given).
- Fe3+ is linked to the complex of KDQ40_05715 [afuC] + KDQ40_05720 [afuB] + KDQ40_05725 [afuA] (relation type not given).
- Heme is linked to the complex of ccmA + KDQ40_03695 [ccmB] + ccsA (relation type not given).
- Maltose/Maltodextrin is linked to ugpC group (ugpC, KDQ40_09550 [msmX], KDQ40_11465 [msmX], KDQ40_15395 [msmX], KDQ40_16260 [msmX], KDQ40_05665 [msmX]) (relation type not given).
- Galactose oligosaccharide/Cyclomaltodextrin/Maltodextrin is linked to the complex of ugpC group + KDQ40_15415 [ganQ] + KDQ40_15410 [ganP] + KDQ40_15405 [cycB] (relation type not given).
- L-Valine/L-Leucine/L-Isoleucine is linked to the complex of KDQ40_17030 [livF] group (KDQ40_17030 [livF], KDQ40_06975 [livF], KDQ40_07145 [livF], KDQ40_11780 [livF], KDQ40_14980 [livF], KDQ40_16945 [livF], KDQ40_06130 [livF]) + KDQ40_06135 [livG] group (KDQ40_06135 [livG], KDQ40_06970 [livG], KDQ40_07150 [livG], KDQ40_11775 [livG], KDQ40_14975 [livG], KDQ40_16940 [livG], KDQ40_17025 [livG]) + KDQ40_06965 [livM] group (KDQ40_06965 [livM], KDQ40_07135 [livM], KDQ40_11770 [livM], KDQ40_17020 [livM], KDQ40_06140 [livM], KDQ40_14970 [livM]) + KDQ40_06145 [livH] group (KDQ40_06145 [livH], KDQ40_17015 [livH], KDQ40_06960 [livH], KDQ40_07140 [livH], KDQ40_11765 [livH], KDQ40_14965 [livH], KDQ40_16935 [livH]) + KDQ40_17005 [livK] group (KDQ40_17005 [livK], KDQ40_07155 [livK], KDQ40_14960 [livK], KDQ40_16930 [livK]) (relation type not given).
- Melibiose/Raffinose/Isomaltotriose is linked to ugpC group (relation type not given).
- Lactose/L-Arabinose is linked to the complex of KDQ40_16255 [lacG] + KDQ40_16250 [lacF] + KDQ40_16245 [lacE] (relation type not given).
- Mannitol/D-Sorbitol is linked to ugpC group (relation type not given).
- Urea is linked to the complex of KDQ40_20630 [urtE] + KDQ40_20625 [urtD] + urtC + urtB + KDQ40_20610 [urtA] (relation type not given).
- Sucrose/Maltose/alpha,alpha-Trehalose is linked to ugpC group (relation type not given).
- alpha,alpha-Trehalose/Maltose is linked to the complex of KDQ40_05660 [thuG] + KDQ40_11455 [thuF]/KDQ40_05655 [thuF] + KDQ40_05650 [thuE] (relation type not given).
- Cellobiose is linked to ugpC group (relation type not given).
- alpha-1,5-L-Arabinobiose/alpha-1,5-L-Arabinotriose/alpha-1,5-L-Arabinotetraose is linked to ugpC group (relation type not given).
- Chitobiose is linked to ugpC group (relation type not given).
- D-Glucose/D-Mannose is linked to the complex of ugpC group + KDQ40_09555 [gtsC] + KDQ40_05685 [gtsA] (relation type not given).
- Adenosine/Inosine/Uridine is linked to the complex of KDQ40_13455 [bmpA] group (KDQ40_13455 [bmpA], KDQ40_13905 [bmpA], KDQ40_20035 [bmpA], KDQ40_20040 [bmpA]) + KDQ40_13920 [nupC]/KDQ40_20020 [nupC] + KDQ40_13910 [nupA]/KDQ40_20030 [nupA] + KDQ40_13915 [nupB]/KDQ40_20025 [nupB] (relation type not given).
- Zinc cation is linked to the complex of KDQ40_07770 [znuC] + KDQ40_07765 [znuB] + KDQ40_07775 [znuA] (relation type not given).
- AI-2/D-Ribose/D-Xylose is linked to the complex of KDQ40_22815 [rbsA] + KDQ40_22820 [rbsC] + KDQ40_22825 [rbsB] (relation type not given).
- Cobalt ion is linked to the complex of cbiQ + KDQ40_15610 [cbiM] + KDQ40_15625 [cbiO] + KDQ40_15615 [cbiN] (relation type not given).
- Nickel is linked to the complex of cbiQ + KDQ40_15610 [cbiM] + KDQ40_15625 [cbiO] (relation type not given).
- Biotin is linked to the complex of KDQ40_15205 [bioN] + KDQ40_15200 [bioM] + KDQ40_15195 [bioY] (relation type not given).
- Biotin is linked to KDQ40_15195 [bioY] (relation type not given).
- sn-Glycerol 3-phosphate is linked to the complex of KDQ40_16590 [ugpC] + KDQ40_16595 [ugpE] + KDQ40_16600 [ugpA] + KDQ40_16605 [ugpB] (relation type not given).

## Genes
- KDQ40_10970: substrate-binding domain-containing protein [K05772]
- KDQ40_10975: ABC transporter permease [K05773]
- KDQ40_10980: phosphate ABC transporter ATP-binding protein [K06857; EC 7.3.2.6]
- KDQ40_04525: substrate-binding domain-containing protein [K15495]
- KDQ40_04520: ABC transporter permease [K15496]
- KDQ40_18420: ABC transporter substrate-binding protein [K15553]
- KDQ40_17755: ABC transporter substrate-binding protein [K15553]
- KDQ40_17760: ABC transporter permease [K15554]
- KDQ40_18425: ABC transporter permease [K15554]
- KDQ40_17765: ABC transporter ATP-binding protein [K15555; EC 7.6.2.14]
- KDQ40_18430: ABC transporter ATP-binding protein [K15555; EC 7.6.2.14]
- KDQ40_05725: extracellular solute-binding protein [K02012]
- KDQ40_05720: iron ABC transporter permease [K02011]
- KDQ40_05715: ABC transporter ATP-binding protein [K02010; EC 7.2.2.7]
- KDQ40_09025: thiamine ABC transporter substrate-binding protein [K02064]
- KDQ40_09030: iron ABC transporter permease [K02063]
- KDQ40_09035: ABC transporter ATP-binding protein [K02062; EC 7.6.2.15]
- KDQ40_13010: extracellular solute-binding protein [K11069]
- KDQ40_19585: extracellular solute-binding protein [K11069]
- KDQ40_13025: ABC transporter permease [K11070]
- KDQ40_19570: ABC transporter permease [K11070]
- KDQ40_13020: ABC transporter permease [K11071]
- KDQ40_19575: ABC transporter permease [K11071]
- KDQ40_13015: ABC transporter ATP-binding protein [K11072; EC 7.6.2.11]
- KDQ40_19580: ABC transporter ATP-binding protein [K11072; EC 7.6.2.11]
- KDQ40_09550: ABC transporter ATP-binding protein [K10112; EC 7.5.2.-]
- KDQ40_11465: ABC transporter ATP-binding protein [K10112; EC 7.5.2.-]
- KDQ40_15395: ABC transporter ATP-binding protein [K10112; EC 7.5.2.-]
- KDQ40_16260: ABC transporter ATP-binding protein [K10112; EC 7.5.2.-]
- ugpC (KDQ40_19330): sn-glycerol-3-phosphate ABC transporter ATP-binding protein UgpC [K10112; EC 7.5.2.-]
- ugpC (KDQ40_19600): sn-glycerol-3-phosphate ABC transporter ATP-binding protein UgpC [K10112; EC 7.5.2.-]
- KDQ40_05665: ABC transporter ATP-binding protein [K10112; EC 7.5.2.-]
- KDQ40_15405: extracellular solute-binding protein [K15770]
- KDQ40_15410: sugar ABC transporter permease [K15771]
- KDQ40_15415: ABC transporter permease subunit [K15772]
- KDQ40_16245: extracellular solute-binding protein [K10188]
- KDQ40_16250: sugar ABC transporter permease [K10189]
- KDQ40_16255: carbohydrate ABC transporter permease [K10190]
- KDQ40_05650: extracellular solute-binding protein [K10236]
- KDQ40_11455: sugar ABC transporter permease [K10237]
- KDQ40_05655: sugar ABC transporter permease [K10237]
- KDQ40_05660: carbohydrate ABC transporter permease [K10238]
- KDQ40_13455: BMP family protein [K07335]
- KDQ40_13905: BMP family protein [K07335]
- KDQ40_20035: BMP family ABC transporter substrate-binding protein [K07335]
- KDQ40_20040: BMP family ABC transporter substrate-binding protein [K07335]
- KDQ40_13915: ABC transporter permease [K23535]
- KDQ40_20025: ABC transporter permease [K23535]
- KDQ40_13920: ABC transporter permease [K23536]
- KDQ40_20020: ABC transporter permease [K23536]
- KDQ40_13910: ABC transporter ATP-binding protein [K23537]
- KDQ40_20030: ABC transporter ATP-binding protein [K23537]
- KDQ40_05685: carbohydrate ABC transporter substrate-binding protein [K17315]
- KDQ40_09555: carbohydrate ABC transporter permease [K17317]
- KDQ40_22825: substrate-binding domain-containing protein [K10439]
- KDQ40_22820: ABC transporter permease [K10440]
- KDQ40_22815: sugar ABC transporter ATP-binding protein [K10441; EC 7.5.2.7]
- KDQ40_16605: ABC transporter substrate-binding protein [K05813]
- KDQ40_16600: sugar ABC transporter permease [K05814]
- KDQ40_16595: carbohydrate ABC transporter permease [K05815]
- KDQ40_16590: ABC transporter ATP-binding protein [K05816; EC 7.6.2.10]
- KDQ40_00195: substrate-binding domain-containing protein [K02040]
- KDQ40_03045: PstS family phosphate ABC transporter substrate-binding protein [K02040]
- pstC (KDQ40_00200): phosphate ABC transporter permease subunit PstC [K02037]
- pstC (KDQ40_03050): phosphate ABC transporter permease subunit PstC [K02037]
- pstA (KDQ40_00205): phosphate ABC transporter permease PstA [K02038]
- pstA (KDQ40_03055): phosphate ABC transporter permease PstA [K02038]
- pstB (KDQ40_00210): phosphate ABC transporter ATP-binding protein [K02036; EC 7.3.2.1]
- KDQ40_03060: phosphate ABC transporter ATP-binding protein [K02036; EC 7.3.2.1]
- phnD (KDQ40_16570): phosphate/phosphite/phosphonate ABC transporter substrate-binding protein [K02044]
- phnD (KDQ40_20120): phosphate/phosphite/phosphonate ABC transporter substrate-binding protein [K02044]
- KDQ40_21990: PhnD/SsuA/transferrin family substrate-binding protein [K02044]
- phnE (KDQ40_16555): phosphonate ABC transporter, permease protein PhnE [K02042]
- phnE (KDQ40_16560): phosphonate ABC transporter, permease protein PhnE [K02042]
- phnE (KDQ40_20130): phosphonate ABC transporter, permease protein PhnE [K02042]
- phnE (KDQ40_22000): phosphonate ABC transporter, permease protein PhnE [K02042]
- phnC (KDQ40_16565): phosphonate ABC transporter ATP-binding protein [K02041; EC 7.3.2.2]
- KDQ40_20125: ATP-binding cassette domain-containing protein [K02041; EC 7.3.2.2]
- KDQ40_21995: phosphonate ABC transporter ATP-binding protein [K02041; EC 7.3.2.2]
- KDQ40_17005: ABC transporter substrate-binding protein [K01999]
- KDQ40_07155: ABC transporter substrate-binding protein [K01999]
- KDQ40_14960: ABC transporter substrate-binding protein [K01999]
- KDQ40_16930: ABC transporter substrate-binding protein [K01999]
- KDQ40_06145: branched-chain amino acid ABC transporter permease [K01997]
- KDQ40_17015: branched-chain amino acid ABC transporter permease [K01997]
- KDQ40_06960: branched-chain amino acid ABC transporter permease [K01997]
- KDQ40_07140: branched-chain amino acid ABC transporter permease [K01997]
- KDQ40_11765: branched-chain amino acid ABC transporter permease [K01997]
- KDQ40_14965: branched-chain amino acid ABC transporter permease [K01997]
- KDQ40_16935: ABC transporter permease [K01997]
- KDQ40_06965: branched-chain amino acid ABC transporter permease [K01998]
- KDQ40_07135: branched-chain amino acid ABC transporter permease [K01998]
- KDQ40_11770: branched-chain amino acid ABC transporter permease [K01998]
- KDQ40_17020: branched-chain amino acid ABC transporter permease [K01998]
- KDQ40_06140: branched-chain amino acid ABC transporter permease [K01998]
- KDQ40_14970: branched-chain amino acid ABC transporter permease [K01998]
- KDQ40_06135: ABC transporter ATP-binding protein [K01995]
- KDQ40_06970: ABC transporter ATP-binding protein [K01995]
- KDQ40_07150: ABC transporter ATP-binding protein [K01995]
- KDQ40_11775: ABC transporter ATP-binding protein [K01995]
- KDQ40_14975: ABC transporter ATP-binding protein [K01995]
- KDQ40_16940: ABC transporter ATP-binding protein [K01995]
- KDQ40_17025: ABC transporter ATP-binding protein [K01995]
- KDQ40_17030: ABC transporter ATP-binding protein [K01996]
- KDQ40_06975: ABC transporter ATP-binding protein [K01996]
- KDQ40_07145: ABC transporter ATP-binding protein [K01996]
- KDQ40_11780: ABC transporter ATP-binding protein [K01996]
- KDQ40_14980: ABC transporter ATP-binding protein [K01996]
- KDQ40_16945: ABC transporter ATP-binding protein [K01996]
- KDQ40_06130: ABC transporter ATP-binding protein [K01996]
- KDQ40_20610: urea ABC transporter substrate-binding protein [K11959]
- urtB (KDQ40_20615): urea ABC transporter, permease protein UrtB [K11960]
- urtC (KDQ40_20620): urea ABC transporter, permease protein UrtC [K11961]
- KDQ40_20625: ABC transporter ATP-binding protein [K11962]
- KDQ40_20630: ABC transporter ATP-binding protein [K11963]
- KDQ40_07775: metal ABC transporter substrate-binding protein [K09815]
- KDQ40_07765: metal ABC transporter permease [K09816]
- KDQ40_07770: ABC transporter ATP-binding protein [K09817; EC 7.2.2.20]
- KDQ40_15615: PDGLE domain-containing protein [K02009]
- KDQ40_15610: energy-coupling factor ABC transporter permease [K02007]
- cbiQ (KDQ40_15620): cobalt ECF transporter T component CbiQ [K02008]
- KDQ40_15625: ABC transporter ATP-binding protein [K02006]
- KDQ40_15195: biotin transporter BioY [K03523]
- KDQ40_15205: energy-coupling factor transporter transmembrane protein EcfT [K16783]
- KDQ40_15200: ABC transporter ATP-binding protein [K16784; EC 7.6.2.-]
- ccsA (KDQ40_03675): cytochrome c biogenesis protein CcsA [K02195]
- KDQ40_03695: heme exporter protein CcmB [K02194]
- ccmA (KDQ40_03700): heme ABC exporter ATP-binding protein CcmA [K02193; EC 7.6.2.5]
- KDQ40_07350: ABC transporter permease [K19341]
- KDQ40_20490: hypothetical protein [K19341]
- KDQ40_20485: ABC transporter ATP-binding protein [K19340]
- KDQ40_20480: right-handed parallel beta-helix repeat-containing protein [K07218]
- KDQ40_07345: ABC transporter ATP-binding protein [K19340]
- KDQ40_07045: ABC transporter ATP-binding protein [K11085; EC 7.5.2.6]
